Organism: Byssothecium circinans. Proteins placed by automatic annotation (unreviewed entries).

Sub-pathway: acetoacetate from (S)-3-hydroxy-3-methylglutaryl-CoA
Step 1 of 1: hydroxymethylglutaryl-CoA lyase (EC 4.1.3.4). Genes: CC80DRAFT_461607 (A0A6A5UE88)
  (3S)-3-hydroxy-3-methylglutaryl-CoA = acetoacetate + acetyl-CoA [RHEA:24404]

Pathway: (S)-3-hydroxy-3-methylglutaryl-CoA degradation (metabolic intermediate metabolism) in Byssothecium circinans.
